# Photosynthesis > photorespiration > hydroxypyruvate reductase activities > non-peroxisomal hydroxypyruvate reductase (HPR)

Organism: Chenopodium quinoa
Source: MapMan bin assignment (PLAZA 5.0)

Genes assigned to this bin (11):
- AUR62017502
- AUR62004267
- LOC110698773 (hydroxyphenylpyruvate reductase)
- LOC110698772 (glyoxylate/hydroxypyruvate reductase A HPR2-like)
- LOC110695803 (glyoxylate/hydroxypyruvate reductase HPR3-like)
- LOC110714436 (glyoxylate/hydroxypyruvate reductase HPR3-like)
- AUR62016476
- AUR62042756
- AUR62016477
- AUR62017497
- AUR62010556

Identifier: 1.3.6.2
Parent bin: Photosynthesis > photorespiration > hydroxypyruvate reductase activities
